S-adenosyl-L-methionine biosynthesis in Moritella yayanosii

Class: Amino-acid biosynthesis. Proteins placed by automatic annotation (unreviewed entries).

Sub-pathway: S-adenosyl-L-methionine from L-methionine
Step 1 of 1: methionine adenosyltransferase (EC 2.5.1.6). Genes: metK (MORIYA_3854, A0A330LVH8)
  L-methionine + ATP + H2O = S-adenosyl-L-methionine + phosphate + diphosphate [RHEA:21080]
